Organism: Mycena chlorophos. Proteins placed by automatic annotation (unreviewed entries).

Member: glycogen(starch) synthase (EC 2.4.1.11). Genes: HMN09_01191800 (A0A8H6S6C2)
  [(1->4)-alpha-D-glucosyl](n) + UDP-alpha-D-glucose = [(1->4)-alpha-D-glucosyl](n+1) + UDP + H(+) [RHEA:18549]
Other members. Genes: HMN09_01281500 (A0A8H6S2B3)

Pathway: glycogen biosynthesis (glycan biosynthesis) in Mycena chlorophos.
